Histidine biosynthesis in Candidatus Syntrophocurvum alkaliphilum

Genome GCF_009734445.1 (Clostridia); 9 of 11 orthologous groups present.

- PrsA, Phosphoribosylpyrophosphate synthetase (COG0462; EC 2.7.6.1): SYNTR_RS09610 (WP_156204313.1, 318 aa)
- HisG, ATP phosphoribosyltransferase (COG0040; EC 2.4.2.17): SYNTR_RS01070 (WP_156202772.1, 221 aa)
- HisI2, Phosphoribosyl-ATP pyrophosphohydrolase (COG0140; EC 3.6.1.31): SYNTR_RS01095 (WP_156202777.1, 214 aa)
- HisI1, Phosphoribosyl-AMP cyclohydrolase (COG0139; EC 3.5.4.19): SYNTR_RS01095 (WP_156202777.1, 214 aa)
- HisA, Phosphoribosylformimino-5-aminoimidazole carboxamide ribonucleotide (ProFAR) isomerase (COG0106; EC 5.3.1.16): SYNTR_RS01085 (WP_156202775.1, 242 aa)
- HisF, Imidazole glycerol-phosphate, synthase subunit (COG0107; EC 4.3.2.10): SYNTR_RS01090 (WP_243140247.1, 257 aa)
- HisB2, Imidazole glycerol-phosphate dehydratase (COG0131; EC 4.2.1.19): SYNTR_RS01080 (WP_156202774.1, 195 aa)
- HIS2, Histidinol phosphatase, PHP family (COG1387; EC 3.1.3.15): SYNTR_RS02020 (WP_156202950.1, 254 aa), SYNTR_RS05490 (WP_156203583.1, 556 aa), SYNTR_RS08745 (WP_156204157.1, 262 aa)
- HisD, Histidinol dehydrogenase (COG0141; EC 1.1.1.23): SYNTR_RS01075 (WP_156202773.1, 428 aa)
Not found in this genome: HisH (COG0118), HisB1/GmhB (COG0241)
